Pathway: Base excision repair - Chitinophaga agri
KEGG pathway chih03410
Organism: Chitinophaga agri (Prokaryotes > Bacteria > Bacteroidota > Chitinophaga)
The steps and any description are KEGG's general ones. This genome's genes are matched to them by orthology.
Class: Genetic Information Processing > Replication and repair

[Genes]
- nth (GWR21_21370): endonuclease III [K10773; EC 3.2.2.-, 4.2.99.18]
- ung (GWR21_28445): uracil-DNA glycosylase [K03648; EC 3.2.2.27]
- mutY (GWR21_20250): A/G-specific adenine glycosylase [K03575; EC 3.2.2.31]
- GWR21_14460: DNA-3-methyladenine glycosylase [K03652; EC 3.2.2.21]
- GWR21_11945: Fpg/Nei family DNA glycosylase [K10563; EC 3.2.2.23, 4.2.99.18]
- GWR21_11265: endonuclease [K05522; EC 3.2.2.-, 4.2.99.18]
- GWR21_19840: DNA-3-methyladenine glycosylase 2 family protein [K01247; EC 3.2.2.21]
- GWR21_29195: DNA-3-methyladenine glycosylase 2 family protein [K01247; EC 3.2.2.21]
- GWR21_06510: DNA-3-methyladenine glycosylase I [K01246; EC 3.2.2.20]
- xth (GWR21_06650): exodeoxyribonuclease III [K01142; EC 3.1.11.2]
- xth (GWR21_20015): exodeoxyribonuclease III [K01142; EC 3.1.11.2]
- polA (GWR21_19175): DNA polymerase I [K02335; EC 2.7.7.7]
- recJ (GWR21_14260): single-stranded-DNA-specific exonuclease RecJ [K07462; EC 3.1.-.-]
- ligA (GWR21_20910): DNA ligase (NAD(+)) LigA [K01972; EC 6.5.1.2]
